MapMan bin: Protein biosynthesis > organelle machinery > plastidial ribosome > small ribosomal subunit proteome > component psRPS17
Species: Zoysia japonica ssp. nagirizaki
Database: MapMan bin assignment (PLAZA 5.0)
Identifier: 17.7.2.2.17
Parent bin: Protein biosynthesis > organelle machinery > plastidial ribosome > small ribosomal subunit proteome

Genes assigned to this bin (1):
- Zjn_sc00004.1.g14290.1.sm.mk
